Organism: Mesorhizobium sanjuanii. Proteins placed by automatic annotation (unreviewed entries).

Member: cytochrome-c oxidase (EC 7.1.1.9). Genes: ctaD (CN311_25975, A0A2A6F9V5), ctaD (CN311_07350, A0A2A6FJ59), ccoN (CN311_06125, A0A2A6FJT0), ccoN (CN311_00350, A0A2A6FM99)
  4 Fe(II)-[cytochrome c] + O2 + 8 H(+)(in) = 4 Fe(III)-[cytochrome c] + 2 H2O + 4 H(+)(out) [RHEA:11436]
Other members. Genes: ccoP (CN311_06140, A0A2A6FKL8), ccoP (CN311_00335, A0A2A6FN31)

Pathway: oxidative phosphorylation (energy metabolism) in Mesorhizobium sanjuanii.
